Organism: Gossypium anomalum. Proteins placed by automatic annotation (unreviewed entries).

Member: diacylglycerol O-acyltransferase (EC 2.3.1.20); long-chain-alcohol O-fatty-acyltransferase (EC 2.3.1.75). Genes: CXB51_034558 (A0A8J5Y1P5), CXB51_035830 (A0A8J5Y8G8), CXB51_016913 (A0A8J5YMV6), CXB51_016910 (A0A8J5YTX9), CXB51_004307 (A0A8J5ZEQ5), CXB51_004391 (A0A8J5ZG40), CXB51_006760 (A0A8J5ZGA5), CXB51_006829 (A0A8J5ZL39), CXB51_036255 (A0A8J6CGW9), CXB51_019245 (A0A8J6CZM7)
  an acyl-CoA + a 1,2-diacyl-sn-glycerol = a triacyl-sn-glycerol + CoA [RHEA:10868]
  a long chain fatty alcohol + a fatty acyl-CoA = a long-chain alcohol wax ester + CoA [RHEA:38443]
Other members. Genes: CXB51_018704 (A0A8J5YRQ0)

Pathway: triacylglycerol biosynthesis (glycerolipid metabolism) in Gossypium anomalum.
